Malonyl-CoA biosynthesis in Chryseobacterium limigenitum

Class: Lipid metabolism. Proteins placed by automatic annotation (unreviewed entries).

Sub-pathway: malonyl-CoA from acetyl-CoA
Step 1 of 1: biotin carboxylase (EC 6.3.4.14). Genes: SAMN05216324_11274 (A0A1K2ITI5)
  N(6)-biotinyl-L-lysyl-[protein] + hydrogencarbonate + ATP = N(6)-carboxybiotinyl-L-lysyl-[protein] + ADP + phosphate + H(+) [RHEA:13501]
Step 1 of 1: acetyl-CoA carboxytransferase (EC 2.1.3.15). Genes: accD (SAMN05216324_10822, A0A1K2IRK9), accA (SAMN05216324_11260, A0A1K2IVG0)
  N(6)-carboxybiotinyl-L-lysyl-[protein] + acetyl-CoA = N(6)-biotinyl-L-lysyl-[protein] + malonyl-CoA [RHEA:54728]
